Cobalamine/B12 biosynthesis in Polymorphospora rubra NBRC 101157

Genome GCF_018324255.1 (Actinomycetota); 11 of 24 orthologous groups present.

- CysG, Uroporphyrinogen-III C-methyltransferase (COG0007; EC 2.1.1.107): Prubr_RS04430 (WP_212821906.1, 444 aa), Prubr_RS15595 (WP_212826104.1, 526 aa)
  uroporphyrinogen III + 2 S-adenosyl-L-methionine = precorrin-2 + 2 S-adenosyl-L-homocysteine + H(+)
- CobL, Precorrin-6B methylase 2 (COG2242; EC 2.1.1.132): Prubr_RS33525 (WP_212819356.1, 338 aa)
  precorrin-6B + 2 S-adenosyl-L-methionine = precorrin-8X + 2 S-adenosyl-L-homocysteine + CO2 + 3 H(+)
- CobB, Cobyrinic acid a,c-diamide synthase (COG1797; EC 6.3.5.9;EC6.3.5.11): Prubr_RS04455 (WP_212821914.1, 593 aa)
  hydrogenobyrinate + 2 L-glutamine + 2 ATP + 2 H2O = hydrogenobyrinate a,c-diamide + 2 L-glutamate + 2 ADP + 2 phosphate + 2 H(+); cob(II)yrinate + 2 L-glutamine + 2 ATP + 2 H2O = cob(II)yrinate a,c diamide + 2 L-glutamate + 2 ADP + 2 phosphate + 2 H(+)
- PduO, Cob(II)alamin adenosyltransferase (COG2096; EC 2.5.1.17): Prubr_RS18440 (WP_212827070.1, 190 aa), Prubr_RS27630 (WP_212828608.1, 189 aa)
  (1) 2 cob(II)alamin + reduced [electron-transfer flavoprotein] + 2 ATP = 2 adenosylcob(III)alamin + 2 triphosphate + oxidized [electron-transfer flavoprotein] + 3 H(+). (2) 2 cob(II)yrinate a,c diamide + reduced [electron-transfer flavoprotein] + 2 ATP = 2 adenosylcob(III)yrinate a,c-diamide + 2 triphosphate + oxidized [electron-transfer flavoprotein] + 3 H(+)
- CobQ, Cobyric acid synthase (COG1492; EC 6.3.5.10): Prubr_RS04595 (WP_212821962.1, 517 aa)
  adenosylcob(III)yrinate a,c-diamide + 4 L-glutamine + 4 ATP + 4 H2O = adenosylcob(III)yrate + 4 L-glutamate + 4 ADP + 4 phosphate + 4 H(+)
- CbiB, Cobalamin biosynthesis protein CobD/CbiB (COG1270; EC 6.3.1.10): Prubr_RS04600 (WP_212821964.1, 406 aa)
  (1) (R)-1-aminopropan-2-yl phosphate + adenosylcob(III)yrate + ATP = adenosylcob(III)inamide phosphate + ADP + phosphate + H(+). (2) (R)-1-aminopropan-2-ol + adenosylcob(III)yrate + ATP = adenosylcob(III)inamide + ADP + phosphate + H(+)
- CobU, Adenosyl cobinamide kinase/adenosyl cobinamide phosphate guanylyltransferase (COG2087; EC 2.7.7.62;EC 2.7.1.156): Prubr_RS02455 (WP_212821176.1, 691 aa)
  adenosylcob(III)inamide phosphate + GTP + H(+) = adenosylcob(III)inamide-GDP + diphosphate; (1) adenosylcob(III)inamide + GTP = adenosylcob(III)inamide phosphate + GDP + H(+). (2) adenosylcob(III)inamide + ATP = adenosylcob(III)inamide phosphate + ADP + H(+)
- CobS, Cobalamin synthase CobS (adenosylcobinamide-GDP ribazoletransferase) (COG0368; EC 2.7.8.26): Prubr_RS02460 (WP_212821177.1, 256 aa)
  (1) alpha-ribazole + adenosylcob(III)inamide-GDP = adenosylcob(III)alamin + GMP + H(+). (2) alpha-ribazole 5'-phosphate + adenosylcob(III)inamide-GDP = adenosylcob(III)alamin 5'-phosphate + GMP + H(+)
- SirB, Sirohydrochlorin ferrochelatase (COG2138; EC 4.99.1.3): Prubr_RS17400 (WP_212828167.1, 245 aa)
  (1) Co-sirohydrochlorin + 2 H(+) = sirohydrochlorin + Co(2+). (2) Co-precorrin-2 + 3 H(+) = precorrin-2 + Co(2+)
- CobT, NaMN:DMB phosphoribosyltransferase (COG2038; EC 2.4.2.21): Prubr_RS02455 (WP_212821176.1, 691 aa)
  5,6-dimethylbenzimidazole + nicotinate beta-D-ribonucleotide = alpha-ribazole 5'-phosphate + nicotinate + H(+)
- CbiZ, Adenosylcobinamide hydrolase (COG1865; EC 3.5.1.90): Prubr_RS14460 (WP_212825721.1, 221 aa)
  adenosylcob(III)inamide + H2O = (R)-1-aminopropan-2-ol + adenosylcob(III)yrate
Not found in this genome: CobF (COG2243), CobJ (COG1010), CobM (COG2875), CobK (COG2099), CobL (COG2241), CobH (COG2082), CobN (COG1429), CobT2 (COG4547), BtuR (COG2109), CobY (COG2266), CbiK (COG4822), CbiG (COG2073), CbiD (COG1903)
